AMP biosynthesis via salvage pathway in Kocuria rhizophila DC2201

Class: Purine metabolism. Proteins placed by automatic annotation (unreviewed entries).

Sub-pathway: AMP from adenine
Step 1 of 1: adenine phosphoribosyltransferase (EC 2.4.2.7). Genes: apt (KRH_15460, B2GK48)
  AMP + diphosphate = 5-phospho-alpha-D-ribose 1-diphosphate + adenine [RHEA:16609]
